IMP biosynthesis via de novo pathway in Brevibacillus centrosporus

Class: Purine metabolism. Proteins placed by automatic annotation (unreviewed entries).

Sub-pathway: IMP from 5-formamido-1-(5-phospho-D-ribosyl)imidazole-4-carboxamide
Step 1 of 1: IMP cyclohydrolase (EC 3.5.4.10); phosphoribosylaminoimidazolecarboxamide formyltransferase (EC 2.1.2.3). Genes: purH (SAMN05518846_103398, A0A1I3REZ1)
  IMP + H2O = 5-formamido-1-(5-phospho-D-ribosyl)imidazole-4-carboxamide [RHEA:18445]
  (6R)-10-formyltetrahydrofolate + 5-amino-1-(5-phospho-beta-D-ribosyl)imidazole-4-carboxamide = 5-formamido-1-(5-phospho-D-ribosyl)imidazole-4-carboxamide + (6S)-5,6,7,8-tetrahydrofolate [RHEA:22192]

Sub-pathway: N(1)-(5-phospho-D-ribosyl)glycinamide from 5-phospho-alpha-D-ribose 1-diphosphate
Step 1 of 2: amidophosphoribosyltransferase (EC 2.4.2.14). Genes: purF (SAMN05518846_103402, A0A1I3RGF5)
  5-phospho-beta-D-ribosylamine + L-glutamate + diphosphate = 5-phospho-alpha-D-ribose 1-diphosphate + L-glutamine + H2O [RHEA:14905]
Step 2 of 2: phosphoribosylamine--glycine ligase (EC 6.3.4.13). Genes: purD (SAMN05518846_103397, A0A1I3RFL6)
  5-phospho-beta-D-ribosylamine + glycine + ATP = N(1)-(5-phospho-beta-D-ribosyl)glycinamide + ADP + phosphate + H(+) [RHEA:17453]

Sub-pathway: N(2)-formyl-N(1)-(5-phospho-D-ribosyl)glycinamide from N(1)-(5-phospho-D-ribosyl)glycinamide (10-formyl THF route)
Step 1 of 1: phosphoribosylglycinamide formyltransferase 1 (EC 2.1.2.2). Genes: purN (SAMN05518846_103400, A0A1I3RFU5)
  N(1)-(5-phospho-beta-D-ribosyl)glycinamide + (6R)-10-formyltetrahydrofolate = N(2)-formyl-N(1)-(5-phospho-beta-D-ribosyl)glycinamide + (6S)-5,6,7,8-tetrahydrofolate + H(+) [RHEA:15053]

Sub-pathway: 5-amino-1-(5-phospho-D-ribosyl)imidazole from N(2)-formyl-N(1)-(5-phospho-D-ribosyl)glycinamide
Step 1 of 2: phosphoribosylformylglycinamidine synthase (EC 6.3.5.3). Genes: purL (SAMN05518846_103403, A0A1I3RG22), purS (SAMN05518846_103405, A0A1I3RI60)
  N(2)-formyl-N(1)-(5-phospho-beta-D-ribosyl)glycinamide + L-glutamine + ATP + H2O = 2-formamido-N(1)-(5-O-phospho-beta-D-ribosyl)acetamidine + L-glutamate + ADP + phosphate + H(+) [RHEA:17129]
Step 1 of 2: phosphoribosylformylglycinamidine synthase (EC 6.3.5.3); glutaminase (EC 3.5.1.2). Genes: purQ (SAMN05518846_103404, A0A1I3RFD5)
  N(2)-formyl-N(1)-(5-phospho-beta-D-ribosyl)glycinamide + L-glutamine + ATP + H2O = 2-formamido-N(1)-(5-O-phospho-beta-D-ribosyl)acetamidine + L-glutamate + ADP + phosphate + H(+) [RHEA:17129]
  L-glutamine + H2O = L-glutamate + NH4(+) [RHEA:15889]
Step 2 of 2: phosphoribosylformylglycinamidine cyclo-ligase (EC 6.3.3.1). Genes: purM (SAMN05518846_103401, A0A1I3RE34)
  2-formamido-N(1)-(5-O-phospho-beta-D-ribosyl)acetamidine + ATP = 5-amino-1-(5-phospho-beta-D-ribosyl)imidazole + ADP + phosphate + H(+) [RHEA:23032]

Sub-pathway: 5-amino-1-(5-phospho-D-ribosyl)imidazole-4-carboxylate from 5-amino-1-(5-phospho-D-ribosyl)imidazole (N5-CAIR route)
Step 1 of 2: 5-(carboxyamino)imidazole ribonucleotide synthase (EC 6.3.4.18). Genes: purK (SAMN05518846_103451, A0A1I3RJ67)
  5-amino-1-(5-phospho-beta-D-ribosyl)imidazole + hydrogencarbonate + ATP = 5-carboxyamino-1-(5-phospho-D-ribosyl)imidazole + ADP + phosphate + 2 H(+) [RHEA:19317]
Step 2 of 2: 5-(carboxyamino)imidazole ribonucleotide mutase (EC 5.4.99.18). Genes: purE (SAMN05518846_103452, A0A1I3RMD6)
  5-carboxyamino-1-(5-phospho-D-ribosyl)imidazole + H(+) = 5-amino-1-(5-phospho-D-ribosyl)imidazole-4-carboxylate [RHEA:13193]

Sub-pathway: 5-amino-1-(5-phospho-D-ribosyl)imidazole-4-carboxamide from 5-amino-1-(5-phospho-D-ribosyl)imidazole-4-carboxylate
Step 1 of 2: phosphoribosylaminoimidazolesuccinocarboxamide synthase (EC 6.3.2.6). Genes: purC (SAMN05518846_103406, A0A1I3REJ6)
  5-amino-1-(5-phospho-D-ribosyl)imidazole-4-carboxylate + L-aspartate + ATP = (2S)-2-[5-amino-1-(5-phospho-beta-D-ribosyl)imidazole-4-carboxamido]succinate + ADP + phosphate + 2 H(+) [RHEA:22628]
Step 2 of 2: adenylosuccinate lyase (EC 4.3.2.2). Genes: SAMN05518846_103450 (A0A1I3RLU7)
  N(6)-(1,2-dicarboxyethyl)-AMP = fumarate + AMP [RHEA:16853]
  (2S)-2-[5-amino-1-(5-phospho-beta-D-ribosyl)imidazole-4-carboxamido]succinate = 5-amino-1-(5-phospho-beta-D-ribosyl)imidazole-4-carboxamide + fumarate [RHEA:23920]

Sub-pathway: formate from 10-formyl-5,6,7,8-tetrahydrofolate
Step 1 of 1: formyltetrahydrofolate deformylase (EC 3.5.1.10). Genes: purU (SAMN05518846_11521, A0A1I4AD46)
  (6R)-10-formyltetrahydrofolate + H2O = (6S)-5,6,7,8-tetrahydrofolate + formate + H(+) [RHEA:19833]
